Organism: Equus caballus

Ligands in cell-cell communication lists:
- PENK: listed by ConnectomeDB2025; inferred from the human pair; PMID 17332915

Receptor: OGFR